L-phenylalanine biosynthesis in Lysinibacillus sphaericus

Class: Amino-acid biosynthesis. Proteins placed by automatic annotation (unreviewed entries).

Sub-pathway: phenylpyruvate from prephenate
Step 1 of 1: prephenate dehydratase (EC 4.2.1.51). Genes: pheA (FC756_03275, A0A4V5TMH9)
  prephenate + H(+) = 3-phenylpyruvate + CO2 + H2O [RHEA:21648]
